# Pyrimidine metabolism - Chitinibacter bivalviorum
KEGG pathway chiz00240
Organism: Chitinibacter bivalviorum (Prokaryotes > Bacteria > Betaproteobacteria > Chitinibacter)
Derived from the reference map by orthology, which does not show that the pathway is active here.
Class: Metabolism > Nucleotide metabolism

Pyrimidine deoxyribonucleotide biosynthesis, UDP => dTTP (module M00938, complete in this genome)
1. UDP => dUDP. dUDP + Thioredoxin disulfide + H2O <=> Thioredoxin + UDP (R02018, EC 1.17.4.1). Catalysed by ribonucleoside-diphosphate reductase alpha chain: HQ393_06790; ribonucleoside-diphosphate reductase beta chain: HQ393_06775.
2. dUDP <=> dUTP. ATP + dUDP <=> ADP + dUTP (R02331, EC 2.7.4.6). Catalysed by nucleoside-diphosphate kinase: ndk (HQ393_06425).
3. dUTP => dUMP. dUTP + H2O <=> dUMP + Diphosphate (R02100, EC 3.6.1.23). Catalysed by dUTP diphosphatase: dut (HQ393_02580).
4. dUMP => dTMP. dUMP + 5,10-Methylenetetrahydrofolate <=> Dihydrofolate + dTMP (R02101, EC 2.1.1.45). Catalysed by thymidylate synthase: HQ393_02110.
5. dTMP => dTDP. ATP + dTMP <=> ADP + dTDP (R02094, EC 2.7.4.9). Catalysed by dTMP kinase: HQ393_04010.
6. dTDP <=> dTTP. ATP + dTDP <=> ADP + dTTP (R02093, EC 2.7.4.6). Catalysed by nucleoside-diphosphate kinase: ndk.

Pyrimidine ribonucleotide biosynthesis, UMP => UDP/UTP,CDP/CTP (module M00052, complete in this genome)
1. UMP <=> UDP. ATP + UMP <=> ADP + UDP (R00158, EC 2.7.4.22). Catalysed by uridylate kinase: HQ393_06240.
2. UDP <=> UTP. ATP + UDP <=> ADP + UTP (R00156, EC 2.7.4.6). Catalysed by nucleoside-diphosphate kinase: ndk.
3. UTP => CTP. ATP + UTP + Ammonia <=> ADP + Orthophosphate + CTP (R00571, EC 6.3.4.2). Catalysed by CTP synthase: HQ393_03985. Alternatively: ATP + UTP + L-Glutamine + H2O <=> ADP + Orthophosphate + CTP + L-Glutamate (R00573, EC 6.3.4.2). Catalysed by CTP synthase: HQ393_03985.
4. CTP <=> CDP. ATP + CDP <=> ADP + CTP (R00570, EC 2.7.4.6). Catalysed by nucleoside-diphosphate kinase: ndk.

Deoxyribonucleotide biosynthesis, ADP/GDP/CDP/UDP => dATP/dGTP/dCTP/dUTP (module M00053, complete in this genome)
1. ADP => dADP. dADP + Thioredoxin disulfide + H2O <=> Thioredoxin + ADP (R02017, EC 1.17.4.1). Catalysed by ribonucleoside-diphosphate reductase alpha chain: HQ393_06790; ribonucleoside-diphosphate reductase beta chain: HQ393_06775.
2. dADP => dATP. ATP + dADP <=> ADP + dATP (R01137, EC 2.7.4.6). Catalysed by nucleoside-diphosphate kinase: ndk.
3. New starting compound: GDP => dGDP. dGDP + Thioredoxin disulfide + H2O <=> GDP + Thioredoxin (R02019, EC 1.17.4.1). Catalysed by ribonucleoside-diphosphate reductase alpha chain: HQ393_06790; ribonucleoside-diphosphate reductase beta chain: HQ393_06775.
4. dGDP => dGTP. ATP + dGDP <=> ADP + dGTP (R01857, EC 2.7.4.6). Catalysed by nucleoside-diphosphate kinase: ndk.
5. New starting compound: CDP => dCDP. dCDP + Thioredoxin disulfide + H2O <=> Thioredoxin + CDP (R02024, EC 1.17.4.1). Catalysed by ribonucleoside-diphosphate reductase alpha chain: HQ393_06790; ribonucleoside-diphosphate reductase beta chain: HQ393_06775.
6. dCDP <=> dCTP. ATP + dCDP <=> ADP + dCTP (R02326, EC 2.7.4.6). Catalysed by nucleoside-diphosphate kinase: ndk.
7. New starting compound: UDP => dUDP. Reaction R02018 (HQ393_06790, HQ393_06775), as in step 1 of module M00938.
8. dUDP <=> dUTP. Reaction R02331 (ndk), as in step 2 of module M00938.

De novo pyrimidine biosynthesis, glutamine (+ PRPP) => UMP (module M00051, partly present)
1. L-Glutamine => Carbamoyl phosphate. 2 ATP + L-Glutamine + HCO3- + H2O <=> 2 ADP + Orthophosphate + L-Glutamate + Carbamoyl phosphate (R00575, EC 6.3.5.5). Catalysed by carbamoyl-phosphate synthase large subunit: carB (HQ393_08985); carbamoyl-phosphate synthase small subunit: carA (HQ393_08990).
2. Carbamoyl phosphate => N-Carbamoyl-L-aspartate. Carbamoyl phosphate + L-Aspartate <=> Orthophosphate + N-Carbamoyl-L-aspartate (R01397, EC 2.1.3.2). Catalysed by aspartate carbamoyltransferase catalytic subunit: HQ393_09890.
3. N-Carbamoyl-L-aspartate <=> (S)-Dihydroorotate. (S)-Dihydroorotate + H2O <=> N-Carbamoyl-L-aspartate (R01993, EC 3.5.2.3). Catalysed by dihydroorotase: HQ393_09885, pyrC (HQ393_12370).
4. (S)-Dihydroorotate <=> Orotate. (S)-Dihydroorotate + Fumarate <=> Orotate + Succinate (R01867, EC 1.3.98.1). Catalysed by dihydroorotate dehydrogenase (fumarate): HQ393_06550. Alternatively: (S)-Dihydroorotate + Quinone <=> Orotate + Hydroquinone (R01868, EC 1.3.5.2). Catalysed by dihydroorotate dehydrogenase: HQ393_10005.
5. Orotate + 5-Phospho-alpha-D-ribose 1-diphosphate <=> Orotidine 5'-phosphate. Orotidine 5'-phosphate + Diphosphate <=> Orotate + 5-Phospho-alpha-D-ribose 1-diphosphate (R01870, EC 2.4.2.10). Catalysed by orotate phosphoribosyltransferase: pyrE (HQ393_14325).
6. Orotidine 5'-phosphate => UMP. Orotidine 5'-phosphate <=> UMP + CO2 (R00965, EC 4.1.1.23). Catalysed by orotidine-5'-phosphate decarboxylase: pyrF (HQ393_05200).

Further reactions
  Uracil => UMP. UMP + Diphosphate <=> Uracil + 5-Phospho-alpha-D-ribose 1-diphosphate (R00966, EC 2.4.2.9). Catalysed by uracil phosphoribosyltransferase: upp (HQ393_02885).
  UMP => Uridine. UMP + H2O <=> Uridine + Orthophosphate (R00963, EC 3.1.3.5). Catalysed by 5'-nucleotidase: HQ393_03335; 5'/3'-nucleotidase: surE (HQ393_04460).
  Uridine <=> Uracil. Uridine + Orthophosphate <=> Uracil + alpha-D-Ribose 1-phosphate (R01876, EC 2.4.2.2). Catalysed by purine/pyrimidine-nucleoside phosphorylase: HQ393_07555.
  dUMP => dUDP. ATP + dUMP <=> ADP + dUDP (R02098, EC 2.7.4.9). Catalysed by dTMP kinase: HQ393_04010.
  dUMP => Deoxyuridine. dUMP + H2O <=> Deoxyuridine + Orthophosphate (R02102, EC 3.1.3.5). Catalysed by 5'-nucleotidase: HQ393_03335; 5'/3'-nucleotidase: surE.
  dTMP => Thymidine. dTMP + H2O <=> Thymidine + Orthophosphate (R01569, EC 3.1.3.5). Catalysed by 5'-nucleotidase: HQ393_03335; 5'/3'-nucleotidase: surE.
  Thymidine <=> Thymine + 2-Deoxy-D-ribose 1-phosphate. Thymidine + Orthophosphate <=> Thymine + 2-Deoxy-D-ribose 1-phosphate (R01570, EC 2.4.2.2). Catalysed by purine/pyrimidine-nucleoside phosphorylase: HQ393_07555.
  dTTP => dTMP. dTTP + H2O <=> dTMP + Diphosphate (R11323, EC 3.6.1.-). Catalysed by nucleoside triphosphate pyrophosphatase: maf (HQ393_13965).
  UTP => UMP. UTP + H2O <=> UMP + Diphosphate (R00662, EC 3.6.1.-). Catalysed by nucleoside triphosphate pyrophosphatase: maf; UTP pyrophosphatase: HQ393_01955.
  UTP => dUTP. UTP + Formate <=> dUTP + CO2 + H2O (R11635, EC 1.1.98.6). Catalysed by ribonucleoside-triphosphate reductase (formate): nrdD (HQ393_16240).
  CTP => CMP. CTP + H2O <=> CMP + Diphosphate (R00515, EC 3.6.1.-). Catalysed by nucleoside triphosphate pyrophosphatase: maf.
  Cytosine <=> Cytidine. Cytidine + Orthophosphate <=> Cytosine + alpha-D-Ribose 1-phosphate (R02296, EC 2.4.2.2). Catalysed by purine/pyrimidine-nucleoside phosphorylase: HQ393_07555.
  CMP => Cytidine. CMP + H2O <=> Cytidine + Orthophosphate (R00511, EC 3.1.3.5). Catalysed by 5'-nucleotidase: HQ393_03335; 5'/3'-nucleotidase: surE.
  CMP <=> CDP. ATP + CMP <=> ADP + CDP (R00512, EC 2.7.4.25). Catalysed by CMP/dCMP kinase: HQ393_05225.
  dCMP => Deoxycytidine. dCMP + H2O <=> Deoxycytidine + Orthophosphate (R01664, EC 3.1.3.5). Catalysed by 5'-nucleotidase: HQ393_03335; 5'/3'-nucleotidase: surE.
  dCMP <=> dCDP. ATP + dCMP <=> ADP + dCDP (R01665, EC 2.7.4.25). Catalysed by CMP/dCMP kinase: HQ393_05225.
  2'-Deoxy-5-hydroxymethylcytidine-5'-diphosphate => 2'-Deoxy-5-hydroxymethylcytidine-5'-triphosphate. 2'-Deoxy-5-hydroxymethylcytidine-5'-diphosphate + ATP <=> 2'-Deoxy-5-hydroxymethylcytidine-5'-triphosphate + ADP (R00139, EC 2.7.4.6). Catalysed by nucleoside-diphosphate kinase: ndk.
  dCTP => dUTP. dCTP + H2O <=> dUTP + Ammonia (R02325, EC 3.5.4.13). Catalysed by dCTP deaminase: HQ393_05445.
  CTP => dCTP. CTP + Formate <=> dCTP + CO2 + H2O (R11636, EC 1.1.98.6). Catalysed by ribonucleoside-triphosphate reductase (formate): nrdD.
  3'-UMP => Uridine. 3'-UMP + H2O <=> Uridine + Orthophosphate (R01877, EC 3.1.3.6). Catalysed by 5'/3'-nucleotidase: surE.
  3'-CMP => Cytidine. 3'-CMP + H2O <=> Cytidine + Orthophosphate (R02370, EC 3.1.3.6). Catalysed by 5'/3'-nucleotidase: surE.

Modules complete in this genome
  Pyrimidine ribonucleotide biosynthesis, UMP => UDP/UTP,CDP/CTP (M00052)
  Deoxyribonucleotide biosynthesis, ADP/GDP/CDP/UDP => dATP/dGTP/dCTP/dUTP (M00053)
  Pyrimidine deoxyribonucleotide biosynthesis, UDP => dTTP (M00938)
